Purine salvage in Tardibacter chloracetimidivorans JJ-A5

Genome GCF_001890385.1 (Alphaproteobacteria); 2 of 5 orthologous groups present.

- XapA, Purine nucleoside phosphorylase (COG0005; EC 2.4.2.1): BSL82_RS06545 (WP_237267735.1, 274 aa)
  (1) a purine D-ribonucleoside + phosphate = a purine nucleobase + alpha-D-ribose 1-phosphate. (2) a purine 2'-deoxy-D-ribonucleoside + phosphate = a purine nucleobase + 2-deoxy-alpha-D-ribose 1-phosphate
- Apt, Adenine/guanine phosphoribosyltransferases (COG0503; EC 2.4.2.7): BSL82_RS06540 (WP_226998653.1, 180 aa)
  AMP + diphosphate = 5-phospho-alpha-D-ribose 1-diphosphate + adenine
Not found in this genome: DeoD (COG0813), HptA (COG0634), Hpt1 (COG2236)
